Siroheme biosynthesis in Caenibius tardaugens NBRC 16725

Class: Porphyrin-containing compound metabolism. Proteins placed by automatic annotation (unreviewed entries).

Sub-pathway: sirohydrochlorin from precorrin-2
Step 1 of 1: precorrin-2 dehydrogenase (EC 1.3.1.76). Genes: NT2_01_04520 (U2YHN8)
  precorrin-2 + NAD(+) = sirohydrochlorin + NADH + 2 H(+) [RHEA:15613]

Not placed at a step:
Other members. Genes: cobA (NT2_05_04220, U2Y8E0)
